# Protein translocation > chloroplast > outer envelope TOC translocation system > regulatory kinase (KOG1)

Organism: Lotus japonicus
Source: MapMan bin assignment (MapMan store resource 543)

Genes assigned to this bin (1):
- lotjagi5g1v0059500

Identifier: 23.1.2.6
Parent bin: Protein translocation > chloroplast > outer envelope TOC translocation system
